PI Metabolism

Organism: Rattus norvegicus
Source: Reactome R-RNO-1483255; GO: phospholipid metabolic process (GO:0006644)

Inferred computationally, by protein orthology, from the curated human pathway; names of forms and residue numbers follow that pathway's proteins.

Parent pathway: Phospholipid metabolism
Contains the pathways:
- Synthesis of PIPs at the ER membrane
- Synthesis of PIPs at the plasma membrane
- Synthesis of PIPs at the early endosome membrane
- Synthesis of PIPs in the nucleus
- PI and PC transport between ER and Golgi membranes
- Synthesis of PIPs at the late endosome membrane
- Synthesis of PIPs at the Golgi membrane
- Glycerophospholipid catabolism

References, PMID: 17605038, 20559318, 20192774, 18726176, 17035995, 18216767, 19196647, 17330069, 15269334, 18216768, 18784754, 20861159, 20043944, 15170460, 16828287

Steps:

Reaction 1: TNFAIP8 proteins transfer PI(4,5)P2, PI(3,4,5)P3 from cytosolic vesicles to plasma membrane
Inputs: PI(4,5)P2, PI(3,4,5)P3 [cytoplasmic vesicle membrane]
Outputs: PI(4,5)P2, PI(3,4,5)P3 [plasma membrane]
Enzyme or catalyst: TNFAIP8 proteins [cytosol], phosphatidylinositol transfer activity
Where:
  PI(4,5)P2, PI(3,4,5)P3 = any of PIP3, PIP2
  PIP3 = 1-phosphatidyl-1D-myo-inositol 3,4,5-trisphosphate(7-)
  PIP2 = 1-phosphatidyl-1D-myo-inositol 4,5-bisphosphate(5-)
  TNFAIP8 proteins = any of Tnfaip8l3, TNFAIP8, TNFAIP8L1, Tnfaip8l2
References, PMID: 25314070, 25242044, 25479791, 21924498

Members (sub-pathways included) (76): A0A8I5ZTB8, A0A8I6G5K9, Arf1, Arf3, Bmx, Enpp6, Gde1, Inpp4a, Inpp4b, Inpp5d, Inpp5e, Inpp5f, Inpp5j, Inpp5k, Inppl1, Mtm1, Mtmr1, Mtmr12, Mtmr14, Mtmr3, Mtmr4, Mtmr6, Mtmr7, Ocrl, Pi4k2a, Pi4k2b, Pi4ka, Pi4kb, Pik3c2a, Pik3c2b, Pik3c2g, Pik3c3, Pik3ca, Pik3cb, Pik3cd, Pik3cg, Pik3r1, Pik3r2, Pik3r3, Pik3r4, Pik3r5, Pik3r6, Pikfyve, Pip4k2a, Pip4k2b, Pip4k2c, Pip4p1, Pip5k1a, Pip5k1b, Pip5k1c, Pitpnb, Plekha1, Plekha2, Plekha4, Plekha5, Plekha6, Plekha8, Pnpla6, Pten, Ptpn13, Q0Z843, Q5XIN4, Rab14, Rab4a, Rab5a, Rufy1, Sacm1l, Sbf1, Synj1, Synj2, Tnfaip8, Tnfaip8l1, Tnfaip8l2, Tnfaip8l3, Tpte2, Vac14